L-histidine biosynthesis in Thiorhodovibrio frisius

Class: Amino-acid biosynthesis. Proteins placed by automatic annotation (unreviewed entries).

Sub-pathway: L-histidine from 5-phospho-alpha-D-ribose 1-diphosphate
Step 1 of 9: ATP phosphoribosyltransferase (EC 2.4.2.17). Genes: hisG (Thi970DRAFT_02477, H8YZU8)
  1-(5-phospho-beta-D-ribosyl)-ATP + diphosphate = 5-phospho-alpha-D-ribose 1-diphosphate + ATP [RHEA:18473]
Step 2 of 9: phosphoribosyl-ATP diphosphatase (EC 3.6.1.31). Genes: hisE (Thi970DRAFT_01570, H8Z0Y1)
  1-(5-phospho-beta-D-ribosyl)-ATP + H2O = 1-(5-phospho-beta-D-ribosyl)-5'-AMP + diphosphate + H(+) [RHEA:22828]
Step 3 of 9: phosphoribosyl-AMP cyclohydrolase (EC 3.5.4.19); phosphoribosyl-ATP diphosphatase (EC 3.6.1.31). Genes: hisI (Thi970DRAFT_01284, H8YYT5)
  1-(5-phospho-beta-D-ribosyl)-5'-AMP + H2O = 1-(5-phospho-beta-D-ribosyl)-5-[(5-phospho-beta-D-ribosylamino)methylideneamino]imidazole-4-carboxamide [RHEA:20049]
  1-(5-phospho-beta-D-ribosyl)-ATP + H2O = 1-(5-phospho-beta-D-ribosyl)-5'-AMP + diphosphate + H(+) [RHEA:22828]
Step 4 of 9: 1-(5-phosphoribosyl)-5-[(5-phosphoribosylamino)methylideneamino]imidazole-4-carboxamide isomerase (EC 5.3.1.16). Genes: hisA (Thi970DRAFT_01569, H8Z0Y0)
  1-(5-phospho-beta-D-ribosyl)-5-[(5-phospho-beta-D-ribosylamino)methylideneamino]imidazole-4-carboxamide = 5-[(5-phospho-1-deoxy-D-ribulos-1-ylimino)methylamino]-1-(5-phospho-beta-D-ribosyl)imidazole-4-carboxamide [RHEA:15469]
Step 5 of 9: imidazole glycerol-phosphate synthase (EC 4.3.2.10); glutaminase (EC 3.5.1.2). Genes: hisH (Thi970DRAFT_03863, H8Z4I2)
  5-[(5-phospho-1-deoxy-D-ribulos-1-ylimino)methylamino]-1-(5-phospho-beta-D-ribosyl)imidazole-4-carboxamide + L-glutamine = D-erythro-1-(imidazol-4-yl)glycerol 3-phosphate + 5-amino-1-(5-phospho-beta-D-ribosyl)imidazole-4-carboxamide + L-glutamate + H(+) [RHEA:24793]
  L-glutamine + H2O = L-glutamate + NH4(+) [RHEA:15889]
Step 6 of 9: imidazoleglycerol-phosphate dehydratase (EC 4.2.1.19). Genes: hisB (Thi970DRAFT_03905, H8Z4M3)
  D-erythro-1-(imidazol-4-yl)glycerol 3-phosphate = 3-(imidazol-4-yl)-2-oxopropyl phosphate + H2O [RHEA:11040]
Step 7 of 9: histidinol-phosphate transaminase (EC 2.6.1.9). Genes: hisC (Thi970DRAFT_02479, H8YZV0), hisC (Thi970DRAFT_04862, H8Z8E0)
  L-histidinol phosphate + 2-oxoglutarate = 3-(imidazol-4-yl)-2-oxopropyl phosphate + L-glutamate [RHEA:23744]
Step 9 of 9: histidinol dehydrogenase (EC 1.1.1.23). Genes: hisD (Thi970DRAFT_02478, H8YZU9)
  L-histidinol + 2 NAD(+) + H2O = L-histidine + 2 NADH + 3 H(+) [RHEA:20641]

Not placed at a step:
Other members. Genes: hisZ (Thi970DRAFT_03595, H8Z848)
